# RNA biosynthesis > transcriptional regulation > C2C2 transcription factor superfamily > transcription factor (DOF)

Organism: Sequoiadendron giganteum
Source: MapMan bin assignment (PLAZA 5.0)

Genes assigned to this bin (17):
SEGI_13040, SEGI_37846, SEGI_17275, SEGI_12841, SEGI_14653, SEGI_24199, SEGI_02818, SEGI_20254, SEGI_35982, SEGI_06324, SEGI_11524, SEGI_16681, SEGI_30339, SEGI_26073, SEGI_04280, SEGI_34605, SEGI_00317

Identifier: 15.5.1.5
Parent bin: RNA biosynthesis > transcriptional regulation > C2C2 transcription factor superfamily
